Organism: Agelaius phoeniceus. Proteins placed by automatic annotation (unreviewed entries).

Member: gamma-glutamyltransferase (EC 2.3.2.2); glutathione gamma-glutamate hydrolase (EC 3.4.19.13). Genes: Ggt1 (AGEPHO_R07253, A0A7K7KBP2)
  an N-terminal (5-L-glutamyl)-[peptide] + an alpha-amino acid = 5-L-glutamyl amino acid + an N-terminal L-alpha-aminoacyl-[peptide] [RHEA:23904]
  glutathione + H2O = L-cysteinylglycine + L-glutamate [RHEA:28807]
  an S-substituted glutathione + H2O = an S-substituted L-cysteinylglycine + L-glutamate [RHEA:59468]
Member: glutathione gamma-glutamate hydrolase (EC 3.4.19.13); gamma-glutamyltransferase (EC 2.3.2.2). Genes: Ggt7 (AGEPHO_R09074, A0A7K7JPI6)
  glutathione + H2O = L-cysteinylglycine + L-glutamate [RHEA:28807]
  an N-terminal (5-L-glutamyl)-[peptide] + an alpha-amino acid = 5-L-glutamyl amino acid + an N-terminal L-alpha-aminoacyl-[peptide] [RHEA:23904]
  an S-substituted glutathione + H2O = an S-substituted L-cysteinylglycine + L-glutamate [RHEA:59468]

Pathway: glutathione metabolism (sulfur metabolism) in Agelaius phoeniceus.
